# Cationic antimicrobial peptide (CAMP) resistance - Aquimarina sp. BL5
KEGG pathway aqb01503
Organism: Aquimarina sp. BL5 (Prokaryotes > Bacteria > Bacteroidota > Aquimarina)
Genes are placed on KEGG's reference pathway by orthology. The organism may not use every step.
Class: Human Diseases > Drug resistance: antimicrobial

Interactions and regulation (reference wiring, genes placed by orthology)
* D1818_03090 [lpxA] activates KDO2-lipid A.

Genes
* D1818_21135: T9SS C-terminal target domain-containing protein [K01448; EC 3.5.1.28]
* D1818_25035: N-acetylmuramoyl-L-alanine amidase [K01448; EC 3.5.1.28]
* D1818_04585: PDZ domain-containing protein [K04771; EC 3.4.21.107]
* D1818_08090: peptidylprolyl isomerase [K03767; EC 5.2.1.8]
* D1818_05935: TolC family protein [K12340]
* D1818_11375: TolC family protein [K12340]
* D1818_12165: TolC family protein [K12340]
* D1818_17560: TolC family protein [K12340]
* D1818_03090: acyl-ACP--UDP-N-acetylglucosamine O-acyltransferase [K00677; EC 2.3.1.129]
